RNA processing > pre-mRNA splicing > U6-associated LSm accessory ribonucleoprotein complex > component LSm5
Trifolium pratense, MapMan bin assignment (PLAZA 5.0)

Identifier: 16.2.3.5
Parent bin: RNA processing > pre-mRNA splicing > U6-associated LSm accessory ribonucleoprotein complex

Genes assigned to this bin (2):
- TPR.G1594
- TPR.G4933
